MapMan bin: Cell wall organisation > hemicellulose > xyloglucan > biosynthesis > 1,2-beta-galactosyltransferase (MUR3)
Species: Davidia involucrata
Database: MapMan bin assignment (PLAZA 5.0)
Identifier: 21.2.1.1.3
Parent bin: Cell wall organisation > hemicellulose > xyloglucan > biosynthesis

Genes assigned to this bin (1):
- Dinv19264
